IMP biosynthesis via de novo pathway in Vibrio ziniensis

Class: Purine metabolism. Proteins placed by automatic annotation (unreviewed entries).

Sub-pathway: IMP from 5-formamido-1-(5-phospho-D-ribosyl)imidazole-4-carboxamide
Step 1 of 1: IMP cyclohydrolase (EC 3.5.4.10); phosphoribosylaminoimidazolecarboxamide formyltransferase (EC 2.1.2.3). Genes: purH (G5S32_13795, A0A6G7CLK0)
  IMP + H2O = 5-formamido-1-(5-phospho-D-ribosyl)imidazole-4-carboxamide [RHEA:18445]
  (6R)-10-formyltetrahydrofolate + 5-amino-1-(5-phospho-beta-D-ribosyl)imidazole-4-carboxamide = 5-formamido-1-(5-phospho-D-ribosyl)imidazole-4-carboxamide + (6S)-5,6,7,8-tetrahydrofolate [RHEA:22192]

Sub-pathway: N(1)-(5-phospho-D-ribosyl)glycinamide from 5-phospho-alpha-D-ribose 1-diphosphate
Step 1 of 2: amidophosphoribosyltransferase (EC 2.4.2.14). Genes: purF (G5S32_04165, A0A6G7CGR4)
  5-phospho-beta-D-ribosylamine + L-glutamate + diphosphate = 5-phospho-alpha-D-ribose 1-diphosphate + L-glutamine + H2O [RHEA:14905]
Step 2 of 2: phosphoribosylamine--glycine ligase (EC 6.3.4.13). Genes: purD (G5S32_13800, A0A6G7CLG7)
  5-phospho-beta-D-ribosylamine + glycine + ATP = N(1)-(5-phospho-beta-D-ribosyl)glycinamide + ADP + phosphate + H(+) [RHEA:17453]

Sub-pathway: N(2)-formyl-N(1)-(5-phospho-D-ribosyl)glycinamide from N(1)-(5-phospho-D-ribosyl)glycinamide (10-formyl THF route)
Step 1 of 1: phosphoribosylglycinamide formyltransferase 1 (EC 2.1.2.2). Genes: purN (G5S32_11100, A0A6G7CKB4)
  N(1)-(5-phospho-beta-D-ribosyl)glycinamide + (6R)-10-formyltetrahydrofolate = N(2)-formyl-N(1)-(5-phospho-beta-D-ribosyl)glycinamide + (6S)-5,6,7,8-tetrahydrofolate + H(+) [RHEA:15053]

Sub-pathway: N(2)-formyl-N(1)-(5-phospho-D-ribosyl)glycinamide from N(1)-(5-phospho-D-ribosyl)glycinamide (formate route)
Step 1 of 1: phosphoribosylglycinamide formyltransferase 2 (EC 6.3.1.21). Genes: purT (G5S32_05990, A0A6G7CHM5)
  N(1)-(5-phospho-beta-D-ribosyl)glycinamide + formate + ATP = N(2)-formyl-N(1)-(5-phospho-beta-D-ribosyl)glycinamide + ADP + phosphate + H(+) [RHEA:24829]

Sub-pathway: 5-amino-1-(5-phospho-D-ribosyl)imidazole from N(2)-formyl-N(1)-(5-phospho-D-ribosyl)glycinamide
Step 1 of 2: phosphoribosylformylglycinamidine synthase (EC 6.3.5.3). Genes: purL (G5S32_03630, A0A6G7CGD0)
  N(2)-formyl-N(1)-(5-phospho-beta-D-ribosyl)glycinamide + L-glutamine + ATP + H2O = 2-formamido-N(1)-(5-O-phospho-beta-D-ribosyl)acetamidine + L-glutamate + ADP + phosphate + H(+) [RHEA:17129]
Step 2 of 2: phosphoribosylformylglycinamidine cyclo-ligase (EC 6.3.3.1). Genes: purM (G5S32_11095, A0A6G7CK63)
  2-formamido-N(1)-(5-O-phospho-beta-D-ribosyl)acetamidine + ATP = 5-amino-1-(5-phospho-beta-D-ribosyl)imidazole + ADP + phosphate + H(+) [RHEA:23032]

Sub-pathway: 5-amino-1-(5-phospho-D-ribosyl)imidazole-4-carboxylate from 5-amino-1-(5-phospho-D-ribosyl)imidazole (N5-CAIR route)
Step 1 of 2: 5-(carboxyamino)imidazole ribonucleotide synthase (EC 6.3.4.18). Genes: purK (G5S32_00205, A0A6G7CEG0)
  5-amino-1-(5-phospho-beta-D-ribosyl)imidazole + hydrogencarbonate + ATP = 5-carboxyamino-1-(5-phospho-D-ribosyl)imidazole + ADP + phosphate + 2 H(+) [RHEA:19317]
Step 2 of 2: 5-(carboxyamino)imidazole ribonucleotide mutase (EC 5.4.99.18). Genes: purE (G5S32_00210, A0A6G7CEN3)
  5-carboxyamino-1-(5-phospho-D-ribosyl)imidazole + H(+) = 5-amino-1-(5-phospho-D-ribosyl)imidazole-4-carboxylate [RHEA:13193]

Sub-pathway: 5-amino-1-(5-phospho-D-ribosyl)imidazole-4-carboxamide from 5-amino-1-(5-phospho-D-ribosyl)imidazole-4-carboxylate
Step 1 of 2: phosphoribosylaminoimidazolesuccinocarboxamide synthase (EC 6.3.2.6). Genes: purC (G5S32_05815, A0A6G7CHI1)
  5-amino-1-(5-phospho-D-ribosyl)imidazole-4-carboxylate + L-aspartate + ATP = (2S)-2-[5-amino-1-(5-phospho-beta-D-ribosyl)imidazole-4-carboxamido]succinate + ADP + phosphate + 2 H(+) [RHEA:22628]
Step 2 of 2: adenylosuccinate lyase (EC 4.3.2.2). Genes: purB (G5S32_09045, A0A6G7CJ53)
  (2S)-2-[5-amino-1-(5-phospho-beta-D-ribosyl)imidazole-4-carboxamido]succinate = 5-amino-1-(5-phospho-beta-D-ribosyl)imidazole-4-carboxamide + fumarate [RHEA:23920]
  N(6)-(1,2-dicarboxyethyl)-AMP = fumarate + AMP [RHEA:16853]

Sub-pathway: formate from 10-formyl-5,6,7,8-tetrahydrofolate
Step 1 of 1: formyltetrahydrofolate deformylase (EC 3.5.1.10). Genes: purU (G5S32_10000, A0A6G7CJR4)
  (6R)-10-formyltetrahydrofolate + H2O = (6S)-5,6,7,8-tetrahydrofolate + formate + H(+) [RHEA:19833]
